DTDP-L-rhamnose biosynthesis in Methanospirillum lacunae

Class: Carbohydrate biosynthesis. Proteins placed by automatic annotation (unreviewed entries).

Member: dTDP-4-dehydrorhamnose 3,5-epimerase (EC 5.1.3.13). Genes: rfbC (DK846_13925, A0A2V2MR48)
  dTDP-4-dehydro-6-deoxy-alpha-D-glucose = dTDP-4-dehydro-beta-L-rhamnose [RHEA:16969]
